Organism: Miscanthus sinensis
Source: MapMan bin assignment (PLAZA 5.0)

Genes assigned to this bin (12):
MisinT156900, Misin06G260000, Misin05G274300, Misin18G127500, Misin02G044800, MisinT301400, Misin07G505100, Misin08G298400, MisinT219500, Misin01G059200, Misin02G002200, Misin01G019500

MapMan bin: Cell wall organisation > hemicellulose > heteromannan > modification and degradation > endo-beta-1,4-mannanase
Identifier: 21.2.3.2.2
Parent bin: Cell wall organisation > hemicellulose > heteromannan > modification and degradation
